One subsystem of EMBL GEMs Spongiibacter marinus DSM 19753, a genome-scale metabolic model of Spongiibacter marinus DSM 19753: 13 reactions and 11 genes.
The model file names no subsystems; reactions are grouped by the subsystem or pathway that their identifiers have in BiGG, VMH, KEGG or MetaCyc, so a group may be only a fragment of its pathway.

1. Adenosylhomocysteinase, EC 3.3.1.1
   S-Adenosyl-L-homocysteine + H2O ⇌ Adenosine + L-Homocysteine  (cytosol)
   Genes: WP_027873152.1

2. Methionine synthase, EC 2.1.1.13
   5-Methyltetrahydrofolate + L-Homocysteine → H+ + L-Methionine + 5,6,7,8-Tetrahydrofolate  (cytosol)
   Genes: WP_027873775.1

3. Methionine adenosyltransferase, EC 2.5.1.6
   ATP + H2O + L-Methionine → S-Adenosyl-L-methionine + Phosphate + Diphosphate  (cytosol)
   Genes: WP_027873153.1

4. Methionine g lyase, EC 4.4.1.11
   H2O + L-Methionine → 2-Oxobutanoate + Ammonium + Methanethiol  (cytosol)
   Genes: WP_027873905.1

5. Methionine oxidation (spontaneous)
   Hydrogen peroxide + L-Methionine → H2O + L-Methionine Sulfoxide  (cytosol)
   Genes: none (spontaneous)

6. L-methionine-S-oxide reductase, EC 1.8.4.14
   L-Methionine Sulfoxide + Reduced thioredoxin → H2O + L-Methionine + Oxidized thioredoxin  (cytosol)
   Genes: (WP_027872910.1 and WP_027873332.1) or (WP_027872910.1 and WP_084498019.1)

7. Methionine oxidation 2 (spontaneous)
   Hydrogen peroxide + L-Methionine → H2O + L-methionine-R-sulfoxide  (cytosol)
   Genes: none (spontaneous)

8. L-methionine-R-sulfoxide reductase, EC 1.8.4.14
   L-methionine-R-sulfoxide + Reduced thioredoxin → H2O + L-Methionine + Oxidized thioredoxin  (cytosol)
   Genes: WP_027873821.1 or (WP_027873332.1 and WP_027873821.1) or (WP_027873821.1 and WP_084498019.1)

9. METS, EC 2.1.1.13
   5-Methyltetrahydrofolate + L-Homocysteine → L-Methionine + 5,6,7,8-Tetrahydrofolate  (cytosol)
   Genes: WP_027873775.1

10. Cystathionine b-lyase, EC 4.4.1.8
   L-Cystathionine + H2O → L-Homocysteine + Ammonium + Pyruvate  (cytosol)
   Genes: WP_027873905.1

11. Homoserine O trans acetylase, EC 2.3.1.31
   Acetyl-CoA + L-Homoserine ⇌ CoA + O Acetyl L homoserine  (cytosol)
   Genes: WP_027873270.1 and WP_027873271.1

12. O acetylhomoserine  thiol  lyase, EC 2.5.1.49
   Hydrogen sulfide + O Acetyl L homoserine → Acetate + H+ + L-Homocysteine  (cytosol)
   Genes: WP_027874930.1

13. Homoserine O-succinyltransferase, EC 2.3.1.46
   L-Homoserine + Succinyl-CoA → CoA + O-Succinyl-L-homoserine  (cytosol)

Subsystem: Methionine Metabolism